Acetyl-CoA biosynthesis in Herminiimonas arsenicoxydans

Class: Metabolic intermediate biosynthesis. Proteins placed by automatic annotation (unreviewed entries).

Sub-pathway: acetyl-CoA from acetate
Step 1 of 2: acetate kinase (EC 2.7.2.1). Genes: ackA (HEAR1515, A4G596)
  acetate + ATP = acetyl phosphate + ADP [RHEA:11352]
